Riboflavin biosynthesis in Allostigmatella aurantiaca

Class: Cofactor biosynthesis. Proteins placed by automatic annotation (unreviewed entries).

Sub-pathway: 2-hydroxy-3-oxobutyl phosphate from D-ribulose 5-phosphate
Step 1 of 1: 3,4-dihydroxy-2-butanone-4-phosphate synthase (EC 4.1.99.12). Genes: ribB (SAMN05444354_13427, A0A1H8ENN0)
  D-ribulose 5-phosphate = (2S)-2-hydroxy-3-oxobutyl phosphate + formate + H(+) [RHEA:18457]

Sub-pathway: 5-amino-6-(D-ribitylamino)uracil from GTP
Step 1 of 4: GTP cyclohydrolase II (EC 3.5.4.25). Genes: SAMN05444354_101653 (A0A1H7H9D2), ribA (SAMN05444354_104260, A0A1H7NA18), SAMN05444354_112149 (A0A1H7W4A8)
  GTP + 4 H2O = 2,5-diamino-6-hydroxy-4-(5-phosphoribosylamino)-pyrimidine + formate + 2 phosphate + 3 H(+) [RHEA:23704]
Step 2 of 4: diaminohydroxyphosphoribosylaminopyrimidine deaminase (EC 3.5.4.26); 5-amino-6-(5-phosphoribosylamino)uracil reductase (EC 1.1.1.193). Genes: SAMN05444354_13425 (A0A1H8ENR3)
  2,5-diamino-6-hydroxy-4-(5-phosphoribosylamino)-pyrimidine + H2O + H(+) = 5-amino-6-(5-phospho-D-ribosylamino)uracil + NH4(+) [RHEA:21868]
  5-amino-6-(5-phospho-D-ribitylamino)uracil + NADP(+) = 5-amino-6-(5-phospho-D-ribosylamino)uracil + NADPH + H(+) [RHEA:17845]

Sub-pathway: riboflavin from 2-hydroxy-3-oxobutyl phosphate and 5-amino-6-(D-ribitylamino)uracil
Step 1 of 2: 6,7-dimethyl-8-ribityllumazine synthase (EC 2.5.1.78). Genes: ribH (SAMN05444354_13428, A0A1H8ENR9)
  (2S)-2-hydroxy-3-oxobutyl phosphate + 5-amino-6-(D-ribitylamino)uracil = 6,7-dimethyl-8-(1-D-ribityl)lumazine + phosphate + 2 H2O + H(+) [RHEA:26152]

Not placed at a step:
Other members. Genes: SAMN05444354_101654 (A0A1H7HFM2), SAMN05444354_103255 (A0A1H7LJ43), SAMN05444354_112147 (A0A1H7W4F5)
